# Ascorbate and aldarate metabolism - Podarcis raffonei (Aeolian wall lizard)
KEGG pathway praf00053
Organism: Podarcis raffonei (Aeolian wall lizard) (Eukaryotes > Animals > Reptiles > Squamata)
The steps and any description are KEGG's general ones. This genome's genes are matched to them by orthology.
Class: Metabolism > Carbohydrate metabolism

## Ascorbate biosynthesis, animals, glucose-1P => ascorbate (module M00129, complete in this genome)
(1) D-Glucose 1-phosphate => UDP-glucose. UTP + D-Glucose 1-phosphate <=> Diphosphate + UDP-glucose (R00289, EC 2.7.7.9). Catalysed by UTP--glucose-1-phosphate uridylyltransferase: UGP2 (128409859).
(2) UDP-glucose => UDP-glucuronate. UDP-glucose + H2O + 2 NAD+ <=> UDP-glucuronate + 2 NADH + 2 H+ (R00286, EC 1.1.1.22). Catalysed by UDPglucose 6-dehydrogenase: UGDH (128420736).
(3) UDP-glucuronate <=> beta-D-Glucuronoside. UDP-glucuronate + ROH <=> UDP + beta-D-Glucuronoside (R01383, EC 2.4.1.17). Catalysed by glucuronosyltransferase: 128399523, 128400798, 128400799, 128400800, 128401060, 128401106.
(4) beta-D-Glucuronoside => D-Glucuronate. H2O + beta-D-Glucuronoside <=> D-Glucuronate + Alcohol (R01478, EC 3.2.1.31). Catalysed by beta-glucuronidase: GUSB (128402633); klotho: KL (128412729).
(5) D-Glucuronate <=> L-Gulonate. L-Gulonate + NADP+ <=> D-Glucuronate + NADPH + H+ (R01481, EC 1.1.1.2). Catalysed by alcohol dehydrogenase (NADP+): AKR1A1 (128415873).
(6) L-Gulonate <=> L-Gulono-1,4-lactone. L-Gulono-1,4-lactone + H2O <=> L-Gulonate (R02933, EC 3.1.1.17). Catalysed by gluconolactonase: 128411725, 128411726.
(7) L-Gulono-1,4-lactone => Ascorbate. L-Gulono-1,4-lactone + Oxygen <=> L-xylo-Hexulonolactone + Hydrogen peroxide (R03184, EC 1.1.3.8). Catalysed by L-gulonolactone oxidase: 128411470. Then: Ascorbate <=> L-xylo-Hexulonolactone (R00647). Non-enzymatic. Alternatively: L-Gulono-1,4-lactone + Oxygen <=> Ascorbate + Hydrogen peroxide (R10053, EC 1.1.3.8). Catalysed by L-gulonolactone oxidase: 128411470.

## Further reactions
* myo-Inositol => D-Glucuronate. myo-Inositol + Oxygen <=> D-Glucuronate + H2O (R01184, EC 1.13.99.1). Catalysed by inositol oxygenase: MIOX (128421759).
* L-Galactose => L-Galactono-1,4-lactone. L-Galactose + NAD+ <=> L-Galactono-1,4-lactone + NADH + H+ (R07675, EC 1.1.1.122). Catalysed by D-threo-aldose 1-dehydrogenase: HSD17B14 (128400988).
* UDP-glucuronate => D-Glucuronate. UDP-glucuronate + H2O <=> UDP + D-Glucuronate (R08615, EC 2.4.1.17). Catalysed by glucuronosyltransferase: 128399523, 128400798, 128400799, 128400800, 128401060, 128401106.
* D-Glucuronolactone <=> D-Glucarate. D-Glucuronolactone + NAD+ + 2 H2O <=> D-Glucarate + NADH + H+ (R02957, EC 1.2.1.3). Catalysed by aldehyde dehydrogenase (NAD+): ALDH16A1 (128400993), 128403188, ALDH2 (128419926); aldehyde dehydrogenase family 9 member A1: ALDH9A1 (128415159); aldehyde dehydrogenase family 7 member A1: ALDH7A1 (128423011).
* 2,5-Dioxopentanoate <=> 2-Oxoglutarate. 2,5-Dioxopentanoate + NADP+ + H2O <=> 2-Oxoglutarate + NADPH + H+ (R00264, EC 1.2.1.3). Catalysed by aldehyde dehydrogenase (NAD+): ALDH16A1, 128403188, ALDH2.

## Modules complete in this genome
* Ascorbate biosynthesis, animals, glucose-1P => ascorbate (M00129)
